# Phosphonate and phosphinate metabolism - Oleiharenicola sp. Vm1
KEGG pathway olv00440
Organism: Oleiharenicola sp. Vm1 (Prokaryotes > Bacteria > Verrucomicrobiota > Oleiharenicola)
Projected from a reference pathway through KEGG orthologs, so not all of it need apply to this organism.
Only part of this genome's gene assignments is listed here.
Class: Metabolism > Metabolism of other amino acids

Natural products containing carbon-phosphorous bonds, so-called C-P compounds, are derivatives of phosphonate and phosphinate with substitution of alkyl group for hydrogen of phosphorus-hydrogen bonds. C-P compounds have been found in many organisms, but only protists and bacteria, mostly Actinobacteria, have biosynthetic capacity. A common reaction in the biosynthetic pathway is C-P bond forming reaction from phosphoenolpyruvate (PEP) to phosphonopyruvate (PnPy) catalyzed by PEP phosphomutase. 2-Aminoethylphosphonate (AEP) is the most abundant C-P compound in the natural world. AEP derivatives include phosphonoprotein, phosphonoglycan, and phosphonolipid. Other known C-P compounds are bioactive substances used in medicine (antibiotics) and agriculture (herbicide) such as fosfomycin, FR-33289, rhizocticin, and bialaphos.

## Reactions
alpha-D-Ribose 1,2-cyclic phosphate 5-phosphate => D-Ribose 1,5-bisphosphate. alpha-D-Ribose 1,2-cyclic phosphate 5-phosphate + H2O <=> D-Ribose 1,5-bisphosphate (R10205, EC 3.1.4.55). Catalysed by phosphoribosyl 1,2-cyclic phosphate phosphodiesterase: ACMYLB_08180.
